Thiamine biosynthesis in Methanococcus maripaludis S2

Genome GCF_000011585.1 (Euryarchaeota); 8 of 11 orthologous groups present.

- ThiC, 4-amino-2-methyl-5-hydroxymethylpyrimidine (HMP) synthase ThiC (COG0422; EC 4.1.99.17): MMP_RS01040 (WP_011170131.1, 426 aa)
- ThiD, Hydroxymethylpyrimidine/phosphomethylpyrimidine kinase (COG0351; EC 2.7.1.49;EC 2.7.4.7): MMP_RS08420 (WP_011171583.1, 400 aa)
- ThiE, Thiamine monophosphate synthase (COG0352; EC 2.5.1.3): MMP_RS05880 (WP_011171083.1, 207 aa)
- ThiI, Adenylyl- and sulfurtransferase ThiI (COG0301; EC 2.8.1.4): MMP_RS06985 (WP_011171298.1, 383 aa)
- ThiH, 2-iminoacetate synthase ThiH (COG1060; EC 4.1.99.19): MMP_RS00330 (WP_011170000.1, 359 aa), MMP_RS00335 (WP_011170001.1, 358 aa), MMP_RS04555 (WP_011170820.1, 352 aa)
- ThiL, Thiamine monophosphate kinase (COG0611; EC 2.7.4.16): MMP_RS05805 (WP_011171068.1, 315 aa)
- ThiM, Hydroxyethylthiazole kinase (COG2145; EC 2.7.1.50): MMP_RS05875 (WP_048064098.1, 266 aa)
- ThiR, Thiamin biosynthesis enzyme, contains thiamin monophosphate synthase domain (COG1992): MMP_RS08420 (WP_011171583.1, 400 aa)
Not found in this genome: ThiS (COG2104), ThiG (COG2022), ThiN (COG1564)
